Organism: Calamus simplicifolius
Source: MapMan bin assignment (PLAZA 5.0)

Genes assigned to this bin (1):
- CALSI_Maker00016822

MapMan bin: Protein modification > phosphorylation > CAMK protein kinase superfamily > protein kinase (CCaMK)
Identifier: 18.4.5.8
Parent bin: Protein modification > phosphorylation > CAMK protein kinase superfamily
